7,8-dihydroneopterin triphosphate biosynthesis in Roseovarius mucosus

Class: Cofactor biosynthesis. Proteins placed by automatic annotation (unreviewed entries).

Sub-pathway: 7,8-dihydroneopterin triphosphate from GTP
Step 1 of 1: GTP cyclohydrolase I (EC 3.5.4.16). Genes: folE2 (ROSMUCSMR3_03677, A0A1V0RTM9)
  GTP + H2O = 7,8-dihydroneopterin 3'-triphosphate + formate + H(+) [RHEA:17473]
